Vitamin B12 metabolism in Photobacterium phosphoreum
Subsystem of Photobacterium_phosphoreum_MAG_03_testmultiplegenomes (TheMEMOLab/SalmonMicrobialGenomeAtlas_SMGA), a genome-scale metabolic model of Photobacterium phosphoreum. It holds 17 reactions and 12 genes.

1. Cobinamide adenyltransferase, EC 2.5.1.17
   ATP + Cobinamide + H+ <-> Adenosyl cobinamide + triphosphate(5-)  (cytosol)
   Genes: (Photobacterium_phosphoreum_MAG_03__testmultiplegenomes.RAST.CDS.1886 or Photobacterium_phosphoreum_MAG_03__testmultiplegenomes.RAST.CDS.684) or Photobacterium_phosphoreum_MAG_03__testmultiplegenomes.RAST.CDS.2086

2. Adenosyl cobinamide kinase, EC 2.7.1.156
   Adenosyl cobinamide + ATP -> Adenosyl cobinamide phosphate + ADP + H+  (cytosol)
   Genes: Photobacterium_phosphoreum_MAG_03__testmultiplegenomes.RAST.CDS.3611

3. Adenosyl cobinamide phosphate guanyltransferase, EC 2.7.7.62
   Adenosyl cobinamide phosphate + GTP + H+ -> Adenosine-GDP-cobinamide + Diphosphate  (cytosol)

4. Adenosylcobalamin 5-phosphate synthase, EC 2.7.8.26
   Adenosine-GDP-cobinamide + N1-(alpha-D-ribosyl)-5,6-dimethylbenzimidazole -> Adenosylcobalamin + GMP + H+  (cytosol)

5. cob(I)alamin adenosyltransferase, EC 2.5.1.17
   ATP + Cob(I)alamin + H+ <-> Adenosylcobalamin + triphosphate(5-)  (cytosol)
   Genes: (Photobacterium_phosphoreum_MAG_03__testmultiplegenomes.RAST.CDS.1886 or Photobacterium_phosphoreum_MAG_03__testmultiplegenomes.RAST.CDS.684) or Photobacterium_phosphoreum_MAG_03__testmultiplegenomes.RAST.CDS.2086

6. Adenosyl cobinamide kinase (GTP)
   Adenosyl cobinamide + GTP -> Adenosyl cobinamide phosphate + GDP + H+  (cytosol)
   Genes: Photobacterium_phosphoreum_MAG_03__testmultiplegenomes.RAST.CDS.3611

7. Oxygen Independent coproporphyrinogen-III oxidase, EC 1.3.98.3, 1.3.99.22
   2 S-Adenosyl-L-methionine + Coproporphyrinogen III -> 2 CO2 + 2 5-Deoxyadenosine + 2 L-methionine + Protoporphyrinogen IX  (cytosol)
   Genes: Photobacterium_phosphoreum_MAG_03__testmultiplegenomes.RAST.CDS.1262

8. protoporphyrinogen oxidase (anaerobic), EC 1.3.3.4
   3 Fumarate + Protoporphyrinogen IX -> Protoporphyrin + 3 Succinate  (cytosol)
   Genes: Photobacterium_phosphoreum_MAG_03__testmultiplegenomes.RAST.CDS.1861

9. cob(I)yrinic acid a,c-diamide adenosyltransferase, EC 2.5.1.17
   ATP + Cob(I)yrinate a,c diamide + H+ -> Adenosyl cobyrinate diamide + triphosphate(5-)  (cytosol)
   Genes: (Photobacterium_phosphoreum_MAG_03__testmultiplegenomes.RAST.CDS.1886 or Photobacterium_phosphoreum_MAG_03__testmultiplegenomes.RAST.CDS.684) or Photobacterium_phosphoreum_MAG_03__testmultiplegenomes.RAST.CDS.2086

10. adenosylcobyric acid synthase (glutamine-hydrolysing), EC 6.3.5.10
   Adenosyl cobyrinate diamide + 4 ATP + 4 L-glutamine + 4 H2O -> adenosyl-cobyric acid + 4 ADP + 4 L-glutamate + 4 H+ + 4 phosphate  (cytosol)
   Genes: Photobacterium_phosphoreum_MAG_03__testmultiplegenomes.RAST.CDS.2639

11. adenosylcobinamide-phosphate synthase, EC 6.3.1.10
   adenosyl-cobyric acid + 1-Aminopropan-2-ol + ATP -> Adenosyl cobinamide + ADP + H+ + phosphate  (cytosol)
   Genes: Photobacterium_phosphoreum_MAG_03__testmultiplegenomes.RAST.CDS.4574

12. adenosylcobinamide-phosphate synthase, EC 6.3.1.10
   adenosyl-cobyric acid + D-1-Aminopropan-2-ol O-phosphate + ATP -> Adenosyl cobinamide phosphate + ADP + H+ + phosphate  (cytosol)
   Genes: Photobacterium_phosphoreum_MAG_03__testmultiplegenomes.RAST.CDS.4574

13. alpha-ribazole 5-phosphate phosphatase, EC 3.1.3.73
   N1-(5-Phospho-alpha-D-ribosyl)-5,6-dimethylbenzimidazole + H2O -> phosphate + N1-(alpha-D-ribosyl)-5,6-dimethylbenzimidazole  (cytosol)

14. S adenosyl L methionine uroporphyrinogen III C methyltransferase
   S-Adenosyl-L-methionine + Uroporphyrinogen III <-> S-Adenosyl-L-homocysteine + H+ + Precorrin 1  (cytosol)
   Genes: Photobacterium_phosphoreum_MAG_03__testmultiplegenomes.RAST.CDS.2300 or Photobacterium_phosphoreum_MAG_03__testmultiplegenomes.RAST.CDS.3368 or Photobacterium_phosphoreum_MAG_03__testmultiplegenomes.RAST.CDS.4223

15. S adenosyl L methionine precorrin 1 C methyltransferase
   S-Adenosyl-L-methionine + Precorrin 1 <-> S-Adenosyl-L-homocysteine + dihydrosirohydrochlorin  (cytosol)
   Genes: Photobacterium_phosphoreum_MAG_03__testmultiplegenomes.RAST.CDS.2300 or Photobacterium_phosphoreum_MAG_03__testmultiplegenomes.RAST.CDS.3368 or Photobacterium_phosphoreum_MAG_03__testmultiplegenomes.RAST.CDS.4223

16. sirohydrochlorin dehydrogenase (NAD), EC 1.3.1.76
   dihydrosirohydrochlorin + NAD+ -> H+ + NADH + sirohydrochlorin  (cytosol)
   Genes: Photobacterium_phosphoreum_MAG_03__testmultiplegenomes.RAST.CDS.2300 or Photobacterium_phosphoreum_MAG_03__testmultiplegenomes.RAST.CDS.1418

17. sirohydrochlorin ferrochelatase, EC 4.99.1.4
   Fe2+ + sirohydrochlorin -> 3 H+ + Siroheme  (cytosol)
   Genes: Photobacterium_phosphoreum_MAG_03__testmultiplegenomes.RAST.CDS.2300 or Photobacterium_phosphoreum_MAG_03__testmultiplegenomes.RAST.CDS.1418